One subsystem of AGORA2 Enterobacter ludwigii UW5, a genome-scale metabolic model of Enterobacter ludwigii UW5, version 2.01: 397 reactions (part 1 of 2).

- (S)-propane-1,2-diol [extracellular space] <=> (S)-propane-1,2-diol [periplasm]. (S)-propane-1,2-diol diffusion extracellular to periplasm, no gene assigned.
- (S)-propane-1,2-diol [periplasm] <=> (S)-propane-1,2-diol [cytosol]. S-Propane-1,2-diol facilitated transport, periplasmatic, no gene assigned.
- meso-2,6-Diaminoheptanedioate [extracellular space] <=> meso-2,6-Diaminoheptanedioate [periplasm]. meso-2,6-Diaminoheptanedioate diffusion extracellular to periplasm, no gene assigned.
- meso-2,6-Diaminoheptanedioate [periplasm] + proton [periplasm] <=> meso-2,6-Diaminoheptanedioate [cytosol] + proton [cytosol]. meso-2,6-Diaminoheptanedioate transport via proton symport, reversible, periplasmatic, no gene assigned.
- 2-Dehydro-3-deoxy-D-gluconate [extracellular space] <=> 2-Dehydro-3-deoxy-D-gluconate [periplasm]. 2-Dehydro-3-deoxy-D-gluconate diffusion extracellular to periplasm, no gene assigned.
- 2-Dehydro-3-deoxy-D-gluconate [periplasm] + proton [periplasm] <=> 2-Dehydro-3-deoxy-D-gluconate [cytosol] + proton [cytosol]. 2-dehydro-3-deoxy-D-gluconate transport via proton symport, reversible, periplasmatic, no gene assigned.
- (3,4-dihydroxyphenyl)acetate [extracellular space] <=> (3,4-dihydroxyphenyl)acetate [periplasm]. (3,4-dihydroxyphenyl)acetate diffusion extracellular to periplasm, no gene assigned.
- (3,4-dihydroxyphenyl)acetate [periplasm] + proton [periplasm] <=> (3,4-dihydroxyphenyl)acetate [cytosol] + proton [cytosol]. (3,4-dihydroxyphenyl)acetate transport in via proton symport reversible, periplasmatic, no gene assigned.
- 3-Hydroxyphenylacetate [extracellular space] <=> 3-Hydroxyphenylacetate [periplasm]. 3-Hydroxyphenylacetate diffusion extracellular to periplasm, no gene assigned.
- 3-Hydroxyphenylacetate [periplasm] + proton [periplasm] <=> 3-Hydroxyphenylacetate [cytosol] + proton [cytosol]. 3-Hydroxyphenylacetate transport in via proton symport reversible, periplasmatic, no gene assigned.
- Acetaldehyde [extracellular space] <=> Acetaldehyde [periplasm]. acetaldehyde diffusion extracellular to periplasm, no gene assigned.
- Acetaldehyde [periplasm] <=> Acetaldehyde [cytosol]. Acetaldehyde Reversible Transport, periplasmatic, no gene assigned.
- N-acetyl-D-glucosamine [extracellular space] <=> N-acetyl-D-glucosamine [periplasm]. N-acetyl-D-glucosamine diffusion extracellular to periplasm, no gene assigned.
- N-acetyl-D-glucosamine [periplasm] + proton [periplasm] => N-acetyl-D-glucosamine [cytosol] + proton [cytosol]. N-acetylglucosamine transport via proton symport irreversible, periplasmatic, no gene assigned.
- N-acetyl-D-glucosamine [periplasm] + Phosphoenolpyruvate [cytosol] => N-acetyl-D-glucosamine 6-phosphate(2-) [cytosol] + Pyruvate [cytosol]. N-Acetyl-D-glucosamine transport via PEP:Pyr PTS, periplasmatic, no gene assigned.
- cis-Aconitate [extracellular space] <=> cis-Aconitate [periplasm]. cis-Aconitate diffusion extracellular to periplasm, no gene assigned.
- cis-Aconitate [periplasm] + proton [periplasm] => cis-Aconitate [cytosol] + proton [cytosol]. cis-Aconitate transport via proton symport irreversible, periplasmatic, no gene assigned.
- (R)-Acetoin [extracellular space] <=> (R)-Acetoin [periplasm]. (R)-Acetoin diffusion extracellular to periplasm, no gene assigned.
- (R)-Acetoin [periplasm] <=> (R)-Acetoin [cytosol]. R acetoin diffusion, periplasmatic, no gene assigned.
- Acetate [extracellular space] <=> Acetate [periplasm]. acetate diffusion extracellular to periplasm, no gene assigned.
- Acetate [periplasm] <=> Acetate [cytosol]. acetate transporter, periplasmatic, no gene assigned.
- Adenosine [extracellular space] <=> Adenosine [periplasm]. Adenosine diffusion extracellular to periplasm, no gene assigned.
- Adenosine [periplasm] + proton [periplasm] <=> Adenosine [cytosol] + proton [cytosol]. Adenosine Transport Cnt3, periplasmatic, no gene assigned.
- Adenosylcobalamin [extracellular space] <=> Adenosylcobalamin [periplasm]. Adenosylcobalamin diffusion extracellular to periplasm, no gene assigned.
- Adenosylcobalamin [periplasm] + ATP [cytosol] + Water [cytosol] => Adenosylcobalamin [cytosol] + ADP [cytosol] + proton [cytosol] + hydrogenphosphate [cytosol]. Adenosylcobalamin transport via ABC system, periplasmatic, no gene assigned.
- 2-Oxoglutarate [extracellular space] <=> 2-Oxoglutarate [periplasm]. 2-Oxoglutarate diffusion extracellular to periplasm, no gene assigned.
- 2-Oxoglutarate [periplasm] + proton [periplasm] <=> 2-Oxoglutarate [cytosol] + proton [cytosol]. 2-oxoglutarate reversible transport via symport, periplasmatic, no gene assigned.
- L-alanyl-L-aspartate [extracellular space] <=> L-alanyl-L-aspartate [periplasm]. L-alanyl-L-aspartate diffusion extracellular to periplasm, no gene assigned.
- L-alanyl-L-aspartate [periplasm] + ATP [cytosol] + Water [cytosol] => ADP [cytosol] + L-alanyl-L-aspartate [cytosol] + proton [cytosol] + hydrogenphosphate [cytosol]. L-alanyl-L-aspartate transport via ABC system, periplasmatic, no gene assigned.
- L-alanyl-L-glutamine [extracellular space] <=> L-alanyl-L-glutamine [periplasm]. L-alanyl-L-glutamine diffusion extracellular to periplasm, no gene assigned.
- L-alanyl-L-glutamine [periplasm] + ATP [cytosol] + Water [cytosol] => ADP [cytosol] + L-alanyl-L-glutamine [cytosol] + proton [cytosol] + hydrogenphosphate [cytosol]. L-alanyl-L-glutamine transport via ABC system, periplasmatic, no gene assigned.
- L-alanyl-L-glutamate [extracellular space] <=> L-alanyl-L-glutamate [periplasm]. L-alanyl-L-glutamate diffusion extracellular to periplasm, no gene assigned.
- L-alanyl-L-glutamate [periplasm] + ATP [cytosol] + Water [cytosol] => ADP [cytosol] + L-alanyl-L-glutamate [cytosol] + proton [cytosol] + hydrogenphosphate [cytosol]. L-alanyl-L-glutamate transport via ABC system, periplasmatic, no gene assigned.
- L-alanylglycine [extracellular space] <=> L-alanylglycine [periplasm]. L-alanylglycine diffusion extracellular to periplasm, no gene assigned.
- L-alanylglycine [periplasm] + ATP [cytosol] + Water [cytosol] => ADP [cytosol] + L-alanylglycine [cytosol] + proton [cytosol] + hydrogenphosphate [cytosol]. L-alanylglycine transport via ABC system, periplasmatic, no gene assigned.
- L-alanyl-L-histidine [extracellular space] <=> L-alanyl-L-histidine [periplasm]. L-alanyl-L-histidine diffusion extracellular to periplasm, no gene assigned.
- L-alanyl-L-histidine [periplasm] + ATP [cytosol] + Water [cytosol] => ADP [cytosol] + L-alanyl-L-histidine [cytosol] + proton [cytosol] + hydrogenphosphate [cytosol]. L-alanyl-L-histidine transport via ABC system, periplasmatic, no gene assigned.
- L-alanyl-L-leucine [extracellular space] <=> L-alanyl-L-leucine [periplasm]. L-alanyl-L-leucine diffusion extracellular to periplasm, no gene assigned.
- L-alanyl-L-leucine [periplasm] + ATP [cytosol] + Water [cytosol] => ADP [cytosol] + L-alanyl-L-leucine [cytosol] + proton [cytosol] + hydrogenphosphate [cytosol]. L-alanyl-L-leucine transport via ABC system, periplasmatic, no gene assigned.
- L-alanyl-L-threonine [extracellular space] <=> L-alanyl-L-threonine [periplasm]. L-alanyl-L-threonine diffusion extracellular to periplasm, no gene assigned.
- L-alanyl-L-threonine [periplasm] + ATP [cytosol] + Water [cytosol] => ADP [cytosol] + L-alanyl-L-threonine [cytosol] + proton [cytosol] + hydrogenphosphate [cytosol]. L-alanyl-L-threonine transport via ABC system, periplasmatic, no gene assigned.
- D-alanine [extracellular space] <=> D-alanine [periplasm]. D-alanine diffusion extracellular to periplasm, no gene assigned.
- D-alanine [periplasm] + proton [periplasm] <=> D-alanine [cytosol] + proton [cytosol]. D-Alanine Transport via Proton Symport, periplasmatic, no gene assigned.
- L-alanine [extracellular space] <=> L-alanine [periplasm]. L-alanine diffusion extracellular to periplasm, no gene assigned.
- L-alanine [periplasm] + proton [periplasm] <=> L-alanine [cytosol] + proton [cytosol]. L-Alanine Reversible Transport via Proton Symport, periplasmatic, no gene assigned.
- Allantoin [extracellular space] <=> Allantoin [periplasm]. Allantoin diffusion extracellular to periplasm, no gene assigned.
- Allantoin [periplasm] + proton [periplasm] <=> Allantoin [cytosol] + proton [cytosol]. Allatoin transport in via proton symport, periplasmatic, no gene assigned.
- L-arabinose [extracellular space] <=> L-arabinose [periplasm]. L-arabinose diffusion extracellular to periplasm, no gene assigned.
- L-arabinose [periplasm] + ATP [cytosol] + Water [cytosol] => ADP [cytosol] + L-arabinose [cytosol] + proton [cytosol] + hydrogenphosphate [cytosol]. L-arabinose transport via ABC system, periplasmatic (EC 3.6.3.17), no gene assigned.
- Arbutin [extracellular space] <=> Arbutin [periplasm]. Arbutin diffusion extracellular to periplasm, no gene assigned.
- Arbutin [periplasm] + Phosphoenolpyruvate [cytosol] => Arbutin 6-phosphate [cytosol] + Pyruvate [cytosol]. arbutin transport via PEP:Pyr PTS, periplasmatic, no gene assigned.
- L-arginine [extracellular space] <=> L-arginine [periplasm]. L-arginine diffusion extracellular to periplasm, no gene assigned.
- L-arginine [periplasm] + ATP [cytosol] + Water [cytosol] => ADP [cytosol] + L-arginine [cytosol] + proton [cytosol] + hydrogenphosphate [cytosol]. L-arginine transport via ABC system, periplasmatic (EC 3.6.3.21), no gene assigned.
- L-arginine [periplasm] + Ornithine [cytosol] <=> L-arginine [cytosol] + Ornithine [periplasm]. Y+Lat2 Utilized Transport, periplasmatic, no gene assigned.
- ATP [cytosol] + Water [cytosol] + Ornithine [periplasm] => ADP [cytosol] + proton [cytosol] + Ornithine [cytosol] + hydrogenphosphate [cytosol]. ornithine transport via ABC system, periplasmatic (EC 3.6.3.21), no gene assigned.
- Ornithine [cytosol] + Putrescine [periplasm] <=> Ornithine [periplasm] + Putrescine [cytosol]. putrescine/ornithine antiporter, periplasmatic, no gene assigned.
- Ornithine [extracellular space] <=> Ornithine [periplasm]. Ornithine diffusion extracellular to periplasm, no gene assigned.
- arsenite [extracellular space] <=> arsenite [periplasm]. arsenite diffusion extracellular to periplasm, no gene assigned.
- arsenite [periplasm] <=> arsenite [cytosol]. arsenite transport via diffusion, periplasmatic, no gene assigned.
- arsenate [extracellular space] <=> arsenate [periplasm]. arsenate diffusion extracellular to periplasm, no gene assigned.
- arsenate [periplasm] <=> arsenate [cytosol]. Arsenate transport via permease, periplasmatic, no gene assigned.
- L-aspartate [extracellular space] <=> L-aspartate [periplasm]. L-aspartate diffusion extracellular to periplasm, no gene assigned.
- L-aspartate [periplasm] + ATP [cytosol] + Water [cytosol] => ADP [cytosol] + L-aspartate [cytosol] + proton [cytosol] + hydrogenphosphate [cytosol]. L-aspartate transport via ABC system, periplasmatic (EC 3.6.3.21), no gene assigned.
- L-aspartate [periplasm] + 2 proton [periplasm] => L-aspartate [cytosol] + 2 proton [cytosol]. Aspartate transport via proton symport (2 H) irreversible, periplasmatic, no gene assigned.
- L-aspartate [periplasm] + 3 proton [periplasm] => L-aspartate [cytosol] + 3 proton [cytosol]. L-asparate transport via proton symport (3 H), periplasmatic, no gene assigned.
- L-aspartate [periplasm] + proton [periplasm] => L-aspartate [cytosol] + proton [cytosol]. L-aspartate transport in via proton symport, periplasmatic, no gene assigned.
- (R)-3-hydroxybutyrate [extracellular space] <=> (R)-3-hydroxybutyrate [periplasm]. (R)-3-hydroxybutyrate diffusion extracellular to periplasm, no gene assigned.
- (R)-3-hydroxybutyrate [periplasm] <=> (R)-3-hydroxybutyrate [cytosol]. Transport of (R)-3-hydroxybutanoate [extraorganism-cytosol](passive), periplasmatic, no gene assigned.
- R R 2 3 Butanediol [extracellular space] <=> R R 2 3 Butanediol [periplasm]. R 2 3 Butanediol diffusion extracellular to periplasm, no gene assigned.
- R R 2 3 Butanediol [cytosol] <=> R R 2 3 Butanediol [periplasm]. R R butanediol transport inout via diffusion reversible, periplasmatic, no gene assigned.
- butanesulfonate [extracellular space] <=> butanesulfonate [periplasm]. butanesulfonate diffusion extracellular to periplasm, no gene assigned.
- ATP [cytosol] + butanesulfonate [periplasm] + Water [cytosol] => ADP [cytosol] + butanesulfonate [cytosol] + proton [cytosol] + hydrogenphosphate [cytosol]. butanesulfonate transport via ABC system, periplasmatic, no gene assigned.
- Benzamide [periplasm] + proton [periplasm] <=> Benzamide [cytosol] + proton [cytosol]. Benzamide transport via proton symport, periplasm, no gene assigned.
- benzoate [cytosol] => benzoate [periplasm]. beta-glucuronidase reaction product export Benzoate, periplasmatic, no gene assigned.
- benzoate [extracellular space] <=> benzoate [periplasm]. benzoate diffusion extracellular to periplasm, no gene assigned.
- calcium(2+) [extracellular space] <=> calcium(2+) [periplasm]. calcium(2+) diffusion extracellular to periplasm (EC 3.6.3.8), no gene assigned.
- calcium(2+) [periplasm] + proton [cytosol] => calcium(2+) [cytosol] + proton [periplasm]. Calcium transport via proton antiport, irreversible, periplasmatic, no gene assigned.
- Cob(I)alamin [extracellular space] <=> Cob(I)alamin [periplasm]. Cob(I)alamin diffusion extracellular to periplasm, no gene assigned.
- ATP [cytosol] + Cob(I)alamin [periplasm] + Water [cytosol] => ADP [cytosol] + Cob(I)alamin [cytosol] + proton [cytosol] + hydrogenphosphate [cytosol]. Cob(1)alamin transport via ABC system, periplasmatic (EC 3.6.3.33), no gene assigned.
- Cob(II)alamin [extracellular space] <=> Cob(II)alamin [periplasm]. Cob(II)alamin diffusion extracellular to periplasm, no gene assigned.
- ATP [cytosol] + Cob(II)alamin [periplasm] + Water [cytosol] => ADP [cytosol] + Cob(II)alamin [cytosol] + proton [cytosol] + hydrogenphosphate [cytosol]. Cob(II)alamin transport via ABC system, periplasmatic, no gene assigned.
- ATP [cytosol] + Cadmium [cytosol] + Water [cytosol] => ADP [cytosol] + Cadmium [periplasm] + proton [cytosol] + hydrogenphosphate [cytosol]. cadmium transport out via ABC system, periplasmatic, no gene assigned.
- Cadmium [extracellular space] <=> Cadmium [periplasm]. Cadmium diffusion extracellular to periplasm, no gene assigned.
- cellobiose [extracellular space] <=> cellobiose [periplasm]. cellobiose diffusion extracellular to periplasm, no gene assigned.
- cellobiose [periplasm] + Phosphoenolpyruvate [cytosol] => 6-Phospho-beta-D-glucosyl-(1,4)-D-glucose [cytosol] + Pyruvate [cytosol]. cellobiose transport via PEPPyr PTS, periplasmatic, no gene assigned.
- L-cysteinylglycine [extracellular space] <=> L-cysteinylglycine [periplasm]. L-cysteinylglycine diffusion extracellular to periplasm, no gene assigned.
- ATP [cytosol] + L-cysteinylglycine [periplasm] + Water [cytosol] => ADP [cytosol] + L-cysteinylglycine [cytosol] + proton [cytosol] + hydrogenphosphate [cytosol]. L-cysteinylglycine transport via ABC system, periplasmatic, no gene assigned.
- Choline [extracellular space] <=> Choline [periplasm]. Choline diffusion extracellular to periplasm, no gene assigned.
- Choline [periplasm] + proton [periplasm] <=> Choline [cytosol] + proton [cytosol]. choline transport via proton symport, reversible, periplasmatic, no gene assigned.
- Citrate [extracellular space] <=> Citrate [periplasm]. Citrate diffusion extracellular to periplasm, no gene assigned.
- Citrate [periplasm] + proton [periplasm] => Citrate [cytosol] + proton [cytosol]. citrate transport in via proton symport, periplasmatic, no gene assigned.
- Citrate [periplasm] + Succinate [cytosol] <=> Citrate [cytosol] + Succinate [periplasm]. Citrate transport via succinate antiport, periplasmatic, no gene assigned.
- 2 proton [periplasm] + Succinate [periplasm] => 2 proton [cytosol] + Succinate [cytosol]. succinate transport via proton symport (2 H), periplasmatic, no gene assigned.
- Succinate [cytosol] <=> Succinate [periplasm]. Succinate transport via diffusion, periplasmatic, no gene assigned.
- 3 proton [periplasm] + Succinate [periplasm] => 3 proton [cytosol] + Succinate [cytosol]. Succintate transport via proton symport (3 H), periplasmatic, no gene assigned.
- Succinate [extracellular space] <=> Succinate [periplasm]. Succinate diffusion extracellular to periplasm, no gene assigned.
- Chloride [extracellular space] <=> Chloride [periplasm]. Chloride diffusion extracellular to periplasm, no gene assigned.
- Chloride [periplasm] <=> Chloride [cytosol]. Major Facilitator(MFS) TCDB:2.A.1.14.6, periplasmatic, no gene assigned.
- Carbon dioxide [extracellular space] <=> Carbon dioxide [periplasm]. carbon dioxide diffusion extracellular to periplasm, no gene assigned.
- Carbon dioxide [periplasm] <=> Carbon dioxide [cytosol]. CO2 Transporter via Diffusion, periplasmatic, no gene assigned.
- Co2+ [extracellular space] <=> Co2+ [periplasm]. Co2+ diffusion extracellular to periplasm, no gene assigned.
- Co2+ [cytosol] <=> Co2+ [periplasm]. cobalt transport in/out via permease (no H+), periplasmatic, no gene assigned.
- cytosine [extracellular space] <=> cytosine [periplasm]. cytosine diffusion extracellular to periplasm, no gene assigned.
- cytosine [periplasm] + proton [periplasm] => cytosine [cytosol] + proton [cytosol]. cytosine transport in via proton symport, periplasmatic, no gene assigned.
- Cu2+ [extracellular space] <=> Cu2+ [periplasm]. Cu2+ diffusion extracellular to periplasm, no gene assigned.
- ATP [cytosol] + Cu2+ [periplasm] + Water [cytosol] => ADP [cytosol] + Cu2+ [cytosol] + proton [cytosol] + hydrogenphosphate [cytosol]. Copper transport via ABC system, periplasmatic, no gene assigned.
- ATP [cytosol] + Cu2+ [cytosol] + Water [cytosol] => ADP [cytosol] + Cu2+ [periplasm] + proton [cytosol] + hydrogenphosphate [cytosol]. Copper export via ATPase, periplasmatic, no gene assigned.
- Cytidine [extracellular space] <=> Cytidine [periplasm]. Cytidine diffusion extracellular to periplasm, no gene assigned.
- Cytidine [periplasm] + proton [periplasm] <=> Cytidine [cytosol] + proton [cytosol]. Cytidine Transport in via Proton Symport, Reversible, periplasmatic, no gene assigned.
- Diacetyl [cytosol] + proton [periplasm] => Diacetyl [periplasm] + proton [cytosol]. diacetyl transport out via proton antiport, periplasmatic, no gene assigned.
- Diacetyl [extracellular space] <=> Diacetyl [periplasm]. Diacetyl diffusion extracellular to periplasm, no gene assigned.
- 2-deoxyadenosine [extracellular space] <=> 2-deoxyadenosine [periplasm]. 2-deoxyadenosine diffusion extracellular to periplasm, no gene assigned.
- 2-deoxyadenosine [periplasm] + proton [periplasm] <=> 2-deoxyadenosine [cytosol] + proton [cytosol]. deoxyadenosine transport in via proton symport reversible, periplasmatic, no gene assigned.
- Deoxycytidine [extracellular space] <=> Deoxycytidine [periplasm]. Deoxycytidine diffusion extracellular to periplasm, no gene assigned.
- Deoxycytidine [periplasm] + proton [periplasm] <=> Deoxycytidine [cytosol] + proton [cytosol]. deoxycytidine transport in via proton symport reversible, periplasmatic, no gene assigned.
- Deoxyguanosine [extracellular space] <=> Deoxyguanosine [periplasm]. Deoxyguanosine diffusion extracellular to periplasm, no gene assigned.
- Deoxyguanosine [periplasm] + proton [periplasm] => Deoxyguanosine [cytosol] + proton [cytosol]. deoxyguanosine transport in via proton symport, periplasmatic, no gene assigned.
- Deoxyinosine [extracellular space] <=> Deoxyinosine [periplasm]. Deoxyinosine diffusion extracellular to periplasm, no gene assigned.
- Deoxyinosine [periplasm] + proton [periplasm] => Deoxyinosine [cytosol] + proton [cytosol]. deoxyinosine transport in via proton symport, periplasmatic, no gene assigned.
- 2-deoxy-D-ribose [extracellular space] <=> 2-deoxy-D-ribose [periplasm]. 2-deoxy-D-ribose diffusion extracellular to periplasm, no gene assigned.
- ATP [cytosol] + 2-deoxy-D-ribose [periplasm] + Water [cytosol] => ADP [cytosol] + 2-deoxy-D-ribose [cytosol] + proton [cytosol] + hydrogenphosphate [cytosol]. Deoxyribose transport via ABC system, periplasmatic, no gene assigned.
- Deoxyuridine [extracellular space] <=> Deoxyuridine [periplasm]. Deoxyuridine diffusion extracellular to periplasm, no gene assigned.
- Deoxyuridine [periplasm] + proton [periplasm] => Deoxyuridine [cytosol] + proton [cytosol]. deoxyuridine transport in via proton symport, periplasmatic, no gene assigned.
- ethanesulfonate [extracellular space] <=> ethanesulfonate [periplasm]. ethanesulfonate diffusion extracellular to periplasm, no gene assigned.
- ATP [cytosol] + ethanesulfonate [periplasm] + Water [cytosol] => ADP [cytosol] + ethanesulfonate [cytosol] + proton [cytosol] + hydrogenphosphate [cytosol]. ethanesulfonate transport via ABC system, periplasmatic, no gene assigned.
- Ethanol [extracellular space] <=> Ethanol [periplasm]. ethanol diffusion extracellular to periplasm, no gene assigned.
- Ethanol [periplasm] + proton [periplasm] <=> Ethanol [cytosol] + proton [cytosol]. ethanol reversible transport via proton symport, periplasmatic, no gene assigned.
- Fe2+ [extracellular space] <=> Fe2+ [periplasm]. Fe2+ diffusion extracellular to periplasm, no gene assigned.
- ATP [cytosol] + Fe2+ [periplasm] + Water [cytosol] => ADP [cytosol] + Fe2+ [cytosol] + proton [cytosol] + hydrogenphosphate [cytosol]. iron (II) transport via ABC system, periplasmatic, no gene assigned.
- Fe3+ [extracellular space] <=> Fe3+ [periplasm]. Fe3+ diffusion extracellular to periplasm, no gene assigned.
- ATP [cytosol] + Fe3+ [periplasm] + Water [cytosol] => ADP [cytosol] + Fe3+ [cytosol] + proton [cytosol] + hydrogenphosphate [cytosol]. iron (III) transport via ABC system, periplasmatic (EC 3.6.3.30), no gene assigned.
- Fe3+ [periplasm] => Fe3+ [cytosol]. iron III transport, periplasmatic, no gene assigned.
- Ferrichrome [extracellular space] <=> Ferrichrome [periplasm]. Ferrichrome diffusion extracellular to periplasm, no gene assigned.
- ATP [cytosol] + Ferrichrome [periplasm] + Water [cytosol] => ADP [cytosol] + Ferrichrome [cytosol] + proton [cytosol] + hydrogenphosphate [cytosol]. Ferrichrome transport via ABC module, periplasmatic (EC 3.6.3.34), no gene assigned.
- Formate [extracellular space] <=> Formate [periplasm]. Formate diffusion extracellular to periplasm, no gene assigned.
- Formate [periplasm] + proton [periplasm] <=> Formate [cytosol] + proton [cytosol]. formate transport in via proton symport, periplasmatic, no gene assigned.
- D-Fructose [extracellular space] <=> D-Fructose [periplasm]. D-Fructose diffusion extracellular to periplasm, no gene assigned.
- D-Fructose [periplasm] + Phosphoenolpyruvate [cytosol] => D-Fructose 1-phosphate [cytosol] + Pyruvate [cytosol]. D-fructose transport via PEP:Pyr PTS, periplasmatic, no gene assigned.
- L-Fucose 1-phosphate [extracellular space] <=> L-Fucose 1-phosphate [periplasm]. L-Fucose 1-phosphate diffusion extracellular to periplasm, no gene assigned.
- L-Fucose 1-phosphate [periplasm] + 2 hydrogenphosphate [cytosol] <=> L-Fucose 1-phosphate [cytosol] + 2 hydrogenphosphate [periplasm]. Fucose 1-phosphate transport via phosphate antiport, periplasmatic, no gene assigned.
- L-fucose [extracellular space] <=> L-fucose [periplasm]. L-fucose diffusion extracellular to periplasm, no gene assigned.
- 2 L-fucose [periplasm] + proton [periplasm] <=> 2 L-fucose [cytosol] + proton [cytosol]. L-fucose transport via proton symport (2 per proton), periplasmatic, no gene assigned.
- Fumarate [extracellular space] <=> Fumarate [periplasm]. Fumarate diffusion extracellular to periplasm, no gene assigned.
- Fumarate [periplasm] + 2 proton [periplasm] => Fumarate [cytosol] + 2 proton [cytosol]. Fumarate transport via proton symport (2 H), periplasmatic, no gene assigned.
- Fumarate [periplasm] + proton [periplasm] <=> Fumarate [cytosol] + proton [cytosol]. fumarate reversible transport via symport, periplasmatic, no gene assigned.
- D-Glucose 6-phosphate [extracellular space] <=> D-Glucose 6-phosphate [periplasm]. D-Glucose 6-phosphate diffusion extracellular to periplasm, no gene assigned.
- D-Glucose 6-phosphate [periplasm] + 2 hydrogenphosphate [cytosol] => D-Glucose 6-phosphate [cytosol] + 2 hydrogenphosphate [periplasm]. Glucose-6-phosphate transport via phosphate antiport, periplasmatic, no gene assigned.
- D-Galactonate [extracellular space] <=> D-Galactonate [periplasm]. D-Galactonate diffusion extracellular to periplasm, no gene assigned.
- D-Galactonate [periplasm] + proton [periplasm] <=> D-Galactonate [cytosol] + proton [cytosol]. D-galactonate transport via proton symport, reversible, periplasmatic, no gene assigned.
- D-Galactarate [extracellular space] <=> D-Galactarate [periplasm]. D-Galactarate diffusion extracellular to periplasm, no gene assigned.
- D-Galactarate [periplasm] + proton [periplasm] <=> D-Galactarate [cytosol] + proton [cytosol]. galactarate transport in via proton symport, periplasmatic, no gene assigned.
- galactitol [extracellular space] <=> galactitol [periplasm]. galactitol diffusion extracellular to periplasm, no gene assigned.
- galactitol [periplasm] + Phosphoenolpyruvate [cytosol] => Galactitol 1-phosphate [cytosol] + Pyruvate [cytosol]. Galactitol transport via PEP:Pyr PTS, periplasmatic, no gene assigned.
- D-Galacturonate [cytosol] + proton [cytosol] <=> D-Galacturonate [periplasm] + proton [periplasm]. galacturonate transport in via proton symport, periplasmatic, no gene assigned.
- D-Galacturonate [extracellular space] <=> D-Galacturonate [periplasm]. D-Galacturonate diffusion extracellular to periplasm, no gene assigned.
- D-Galactose [extracellular space] <=> D-Galactose [periplasm]. D-Galactose diffusion extracellular to periplasm, no gene assigned.
- ATP [cytosol] + D-Galactose [periplasm] + Water [cytosol] => ADP [cytosol] + D-Galactose [cytosol] + proton [cytosol] + hydrogenphosphate [cytosol]. D-galactose transport via ABC system, periplasmatic (EC 3.6.3.17), no gene assigned.
- D-Galactose [periplasm] + 2 proton [periplasm] <=> D-Galactose [cytosol] + 2 proton [cytosol]. D-Galactose Transport via Proton Symport, periplasmatic, no gene assigned.
- D-Glucosamine [extracellular space] <=> D-Glucosamine [periplasm]. D-Glucosamine diffusion extracellular to periplasm, no gene assigned.
- D-Glucosamine [periplasm] + Phosphoenolpyruvate [cytosol] => D-Glucosamine 6-phosphate [cytosol] + Pyruvate [cytosol]. D-glucosamine transport via PEP:Pyr PTS, periplasmatic, no gene assigned.
- glycolaldehyde [extracellular space] <=> glycolaldehyde [periplasm]. glycolaldehyde diffusion extracellular to periplasm, no gene assigned.
- glycolaldehyde [periplasm] <=> glycolaldehyde [cytosol]. Glycoaldehydye reversible transport, periplasmatic, no gene assigned.
- D-gluconate [extracellular space] <=> D-gluconate [periplasm]. D-gluconate diffusion extracellular to periplasm, no gene assigned.
- D-gluconate [periplasm] + proton [periplasm] <=> D-gluconate [cytosol] + proton [cytosol]. D-gluconate transport via proton symport, reversible, periplasmatic, no gene assigned.
- D-glucarate(2-) [extracellular space] <=> D-glucarate(2-) [periplasm]. D-glucarate(2-) diffusion extracellular to periplasm, no gene assigned.
- D-glucarate(2-) [periplasm] + proton [periplasm] <=> D-glucarate(2-) [cytosol] + proton [cytosol]. glucarate transport in via proton symport, periplasmatic, no gene assigned.
- D-glucuronate [extracellular space] <=> D-glucuronate [periplasm]. D-glucuronate diffusion extracellular to periplasm, no gene assigned.
- D-glucuronate [periplasm] + proton [periplasm] <=> D-glucuronate [cytosol] + proton [cytosol]. glucuronate transport in via proton symport, periplasmatic, no gene assigned.
- D-glucose [extracellular space] <=> D-glucose [periplasm]. D-glucose diffusion extracellular to periplasm, no gene assigned.
- ATP [cytosol] + D-glucose [periplasm] + Water [cytosol] => ADP [cytosol] + D-glucose [cytosol] + proton [cytosol] + hydrogenphosphate [cytosol]. D-glucose transport via ABC system, periplasmatic (EC 3.6.3.17), no gene assigned.
- D-glucose [periplasm] + Phosphoenolpyruvate [cytosol] => D-Glucose 6-phosphate [cytosol] + Pyruvate [cytosol]. D-glucose transport via PEP:Pyr PTS, periplasmatic, no gene assigned.
- L-glutamine [extracellular space] <=> L-glutamine [periplasm]. L-glutamine diffusion extracellular to periplasm, no gene assigned.
- ATP [cytosol] + L-glutamine [periplasm] + Water [cytosol] => ADP [cytosol] + L-glutamine [cytosol] + proton [cytosol] + hydrogenphosphate [cytosol]. L-glutamine transport via ABC system, periplasmatic (EC 3.6.3.21), no gene assigned.
- L-glutamate [extracellular space] <=> L-glutamate [periplasm]. L-glutamate diffusion extracellular to periplasm, no gene assigned.
- ATP [cytosol] + L-glutamate [periplasm] + Water [cytosol] => ADP [cytosol] + L-glutamate [cytosol] + proton [cytosol] + hydrogenphosphate [cytosol]. L-glutamate transport via ABC system, periplasmatic (EC 3.6.3.21), no gene assigned.
- L-glutamate [periplasm] + proton [periplasm] <=> L-glutamate [cytosol] + proton [cytosol]. L-glutamate transport via proton symport, reversible, periplasmatic, no gene assigned.
- L-glutamate [periplasm] + Sodium [periplasm] => L-glutamate [cytosol] + Sodium [cytosol]. Major Facilitator (Mfs) Tcdb:2.A.18.6.3, periplasmatic, no gene assigned.
- Glycyl-L-asparagine [extracellular space] <=> Glycyl-L-asparagine [periplasm]. Glycyl-L-asparagine diffusion extracellular to periplasm, no gene assigned.
- ATP [cytosol] + Glycyl-L-asparagine [periplasm] + Water [cytosol] => ADP [cytosol] + Glycyl-L-asparagine [cytosol] + proton [cytosol] + hydrogenphosphate [cytosol]. Glycyl-L-asparagine transport via ABC system, periplasmatic, no gene assigned.
- Glycyl-L-aspartate [extracellular space] <=> Glycyl-L-aspartate [periplasm]. Glycyl-L-aspartate diffusion extracellular to periplasm, no gene assigned.
- ATP [cytosol] + Glycyl-L-aspartate [periplasm] + Water [cytosol] => ADP [cytosol] + Glycyl-L-aspartate [cytosol] + proton [cytosol] + hydrogenphosphate [cytosol]. Glycyl-L-aspartate transport via ABC system, periplasmatic, no gene assigned.
- glycine betaine [extracellular space] <=> glycine betaine [periplasm]. glycine betaine diffusion extracellular to periplasm, no gene assigned.
- ATP [cytosol] + glycine betaine [periplasm] + Water [cytosol] => ADP [cytosol] + glycine betaine [cytosol] + proton [cytosol] + hydrogenphosphate [cytosol]. Glycine betaine transport via ABC system, periplasmatic, no gene assigned.
- Glycerol 3-phosphate [extracellular space] <=> Glycerol 3-phosphate [periplasm]. Glycerol 3-phosphate diffusion extracellular to periplasm, no gene assigned.
- ATP [cytosol] + Glycerol 3-phosphate [periplasm] + Water [cytosol] => ADP [cytosol] + Glycerol 3-phosphate [cytosol] + proton [cytosol] + hydrogenphosphate [cytosol]. sn-Glycerol 3-phosphate transport via ABC system, periplasmatic (EC 3.6.3.20), no gene assigned.
- Glycerol 3-phosphate [periplasm] + proton [periplasm] => Glycerol 3-phosphate [cytosol] + proton [cytosol]. glycerol-3-phosphate transport in via proton symport irreversible, periplasmatic, no gene assigned.
- Gly-Cys [extracellular space] <=> Gly-Cys [periplasm]. Gly-Cys diffusion extracellular to periplasm, no gene assigned.
- ATP [cytosol] + Gly-Cys [periplasm] + Water [cytosol] => ADP [cytosol] + Gly-Cys [cytosol] + proton [cytosol] + hydrogenphosphate [cytosol]. Gly-Cys ABC transporter, periplasmatic, no gene assigned.
- Glycerol [extracellular space] <=> Glycerol [periplasm]. Glycerol diffusion extracellular to periplasm, no gene assigned.
- Glycerol [cytosol] <=> Glycerol [periplasm]. Glycerol Transport via Channel, periplasmatic, no gene assigned.
- Glycyl-L-glutamine [extracellular space] <=> Glycyl-L-glutamine [periplasm]. Glycyl-L-glutamine diffusion extracellular to periplasm, no gene assigned.
- ATP [cytosol] + Glycyl-L-glutamine [periplasm] + Water [cytosol] => ADP [cytosol] + Glycyl-L-glutamine [cytosol] + proton [cytosol] + hydrogenphosphate [cytosol]. Glycyl-L-glutamine transport via ABC system, periplasmatic, no gene assigned.
- Glycyl-L-glutamate [extracellular space] <=> Glycyl-L-glutamate [periplasm]. Glycyl-L-glutamate diffusion extracellular to periplasm, no gene assigned.
- ATP [cytosol] + Glycyl-L-glutamate [periplasm] + Water [cytosol] => ADP [cytosol] + Glycyl-L-glutamate [cytosol] + proton [cytosol] + hydrogenphosphate [cytosol]. Glycyl-L-glutamate transport via ABC system, periplasmatic, no gene assigned.
- Glycylleucine [extracellular space] <=> Glycylleucine [periplasm]. Glycylleucine diffusion extracellular to periplasm, no gene assigned.
- Glycylleucine [periplasm] + proton [periplasm] => Glycylleucine [cytosol] + proton [cytosol]. Transport of Glycylleucine by the Apical Pept1 Amino Acid Transporters, periplasmatic, no gene assigned.
- Glycyl-L-methionine [extracellular space] <=> Glycyl-L-methionine [periplasm]. Glycyl-L-methionine diffusion extracellular to periplasm, no gene assigned.
- ATP [cytosol] + Glycyl-L-methionine [periplasm] + Water [cytosol] => ADP [cytosol] + Glycyl-L-methionine [cytosol] + proton [cytosol] + hydrogenphosphate [cytosol]. Glycyl-L-methionine transport via ABC system, periplasmatic, no gene assigned.

Subsystem: Transport, periplasmatic